Organism: Pisum sativum
Source: MapMan bin assignment (PLAZA 5.0)

Genes assigned to this bin (1):
- Psat0s3456g0080

MapMan bin: Chromatin organisation > post-translational histone modification > histone arginine methylation > histone methylase (PRMT4)
Identifier: 12.3.4.2
Parent bin: Chromatin organisation > post-translational histone modification > histone arginine methylation
